Inositol phosphate metabolism - Avibacterium volantium
KEGG pathway avt00562
Organism: Avibacterium volantium (Prokaryotes > Bacteria > other Gammaproteobacteria > Avibacterium)
Projected from a reference pathway through KEGG orthologs, so not all of it need apply to this organism.
Class: Metabolism > Carbohydrate metabolism

Reactions
1D-myo-Inositol 3-phosphate => myo-Inositol. 1D-myo-Inositol 3-phosphate + H2O <=> myo-Inositol + Orthophosphate (R01187, EC 3.1.3.25). Catalysed by myo-inositol-1(or 4)-monophosphatase: suhB_1 (NCTC3438_00353), suhB_2 (NCTC3438_00752).
Inositol 1-phosphate => myo-Inositol. Inositol 1-phosphate + H2O <=> myo-Inositol + Orthophosphate (R01185, EC 3.1.3.25). Catalysed by myo-inositol-1(or 4)-monophosphatase: suhB_1, suhB_2.
myo-Inositol <=> 2,4,6/3,5-Pentahydroxycyclohexanone. myo-Inositol + NAD+ <=> 2,4,6/3,5-Pentahydroxycyclohexanone + NADH + H+ (R01183, EC 1.1.1.18). Catalysed by myo-inositol 2-dehydrogenase / D-chiro-inositol 1-dehydrogenase: idhA (NCTC3438_00167).
2,4,6/3,5-Pentahydroxycyclohexanone <=> 3D-3,5/4-Trihydroxycyclohexane-1,2-dione. 2,4,6/3,5-Pentahydroxycyclohexanone <=> 3D-3,5/4-Trihydroxycyclohexane-1,2-dione + H2O (R02782, EC 4.2.1.44). Catalysed by inosose dehydratase: iolE (NCTC3438_00168).
3D-3,5/4-Trihydroxycyclohexane-1,2-dione => 5-Deoxy-D-glucuronate. 3D-3,5/4-Trihydroxycyclohexane-1,2-dione + H2O <=> 5-Deoxy-D-glucuronate (R08603, EC 3.7.1.22). Catalysed by 3D-(3,5/4)-trihydroxycyclohexane-1,2-dione acylhydrolase (decyclizing): iolD (NCTC3438_00169).
5-Deoxy-D-glucuronate <=> 2-Deoxy-5-keto-D-gluconic acid (R08503, EC 5.3.1.30). Catalysed by 5-deoxy-glucuronate isomerase: iolB (NCTC3438_00033).
2-Deoxy-5-keto-D-gluconic acid => 2-Deoxy-5-keto-D-gluconic acid 6-phosphate. 2-Deoxy-5-keto-D-gluconic acid + ATP <=> 2-Deoxy-5-keto-D-gluconic acid 6-phosphate + ADP (R05661, EC 2.7.1.92). Catalysed by 5-dehydro-2-deoxygluconokinase: iolC_1 (NCTC3438_00019).
3-Oxopropanoate => Acetyl-CoA. 3-Oxopropanoate + CoA + NAD+ <=> Acetyl-CoA + CO2 + NADH + H+ (R00705, EC 1.2.1.18, 1.2.1.27). Catalysed by malonate-semialdehyde dehydrogenase (acetylating) / methylmalonate-semialdehyde dehydrogenase: mmsA (NCTC3438_00034).
3-Oxopropanoate => Acetyl-CoA. 3-Oxopropanoate + CoA + NADP+ <=> Acetyl-CoA + CO2 + NADPH + H+ (R00706, EC 1.2.1.18). Catalysed by malonate-semialdehyde dehydrogenase (acetylating) / methylmalonate-semialdehyde dehydrogenase: mmsA.
Glycerone phosphate => D-Glyceraldehyde 3-phosphate. D-Glyceraldehyde 3-phosphate <=> Glycerone phosphate (R01015, EC 5.3.1.1). Catalysed by triosephosphate isomerase (TIM): tpiA (NCTC3438_00295).
myo-Inositol 4-phosphate => myo-Inositol. myo-Inositol 4-phosphate + H2O <=> myo-Inositol + Orthophosphate (R01186, EC 3.1.3.25). Catalysed by myo-inositol-1(or 4)-monophosphatase: suhB_1, suhB_2.
1D-chiro-Inositol <=> 1-Keto-D-chiro-inositol. 1D-chiro-Inositol + NAD+ <=> 1-Keto-D-chiro-inositol + NADH + H+ (R09951, EC 1.1.1.369). Catalysed by myo-inositol 2-dehydrogenase / D-chiro-inositol 1-dehydrogenase: idhA.
